lipid IVA biosynthesis

Organism: Arabidopsis halleri
Source: AhalleriCyc enzyme list, placed on PMN pathways by enzyme name (computationally predicted pathway/genome database)

Reaction steps:
1. UDP-N-acetyl-α-D-glucosamine + a (3R)-3-hydroxytetradecanoyl-[acp] => UDP-3-O-[(3R)-3-hydroxymyristoyl]-N-acetyl-α-D-glucosamine + a soluble [acyl-carrier protein] (EC 2.3.1.129; UDPNACETYLGLUCOSAMACYLTRANS-RXN)
   enzyme: UDP-N-acetylglucosamine acyltransferase, encoded by Ah7G10870
2. UDP-3-O-[(3R)-3-hydroxymyristoyl]-N-acetyl-α-D-glucosamine + H2O => UDP-3-O-[(3R)-3-hydroxymyristoyl]-α-D-glucosamine + acetate (EC 3.5.1.108; UDPACYLGLCNACDEACETYL-RXN)
   enzyme: UDP-3-O-acyl-N-acetylglucosamine deacetylase, encoded by Ah1G30490
3. a (3R)-3-hydroxytetradecanoyl-[acp] + UDP-3-O-[(3R)-3-hydroxymyristoyl]-α-D-glucosamine => UDP-2-N,3-O-bis[(3R)-3-hydroxytetradecanoyl]-α-D-glucosamine + a soluble [acyl-carrier protein] + H+ (EC 2.3.1.191; UDPHYDROXYMYRGLUCOSAMNACETYLTRANS-RXN)
   enzyme: UDP-3-O-(3-hydroxymyristoyl)glucosamine N-acyltransferase, encoded by Ah6G39920, Ah7G21270
4. H2O + UDP-2-N,3-O-bis[(3R)-3-hydroxytetradecanoyl]-α-D-glucosamine => 2 H+ + lipid X (E. coli) + UMP (EC 3.6.1.54; LIPIDXSYNTHESIS-RXN)
   no enzyme is linked to this step in the database
5. lipid X (E. coli) + UDP-2-N,3-O-bis[(3R)-3-hydroxytetradecanoyl]-α-D-glucosamine => lipid A disaccharide (E. coli) + UDP + H+ (EC 2.4.1.182; LIPIDADISACCHARIDESYNTH-RXN)
   enzyme: lipid A disaccharide synthase, encoded by Ah3G32530, Ah8G23880
6. lipid A disaccharide (E. coli) + ATP => lipid IVA (E. coli) + ADP + H+ (EC 2.7.1.130; TETRAACYLDISACC4KIN-RXN)
   enzyme: tetraacyldisaccharide 4'-kinase, encoded by Ah3G24880

Genes (7): Ah7G10870, Ah1G30490, Ah6G39920, Ah7G21270, Ah3G32530, Ah8G23880, Ah3G24880

Identifier: NAGLIPASYN-PWY
Synonyms: lipid-A-precursor biosynthesis (E. coli)
Pathway class: Lipid IVA Biosynthesis
Linked pathways: UDP-N-acetyl-α-D-glucosamine -> UDP-N-acetyl-D-glucosamine biosynthesis I; lipid IVA (E. coli) -> Kdo transfer to lipid IVA I; a (3R)-3-hydroxytetradecanoyl-[acp] -> palmitate biosynthesis II (bacteria and plants)
Evidence in the reference record: experimental

Summary (from the reference record of this pathway):
Lipid A is a major cell envelop component of Gram-negative bacteria. There is no evidence of existence of lipid A in plants. However many gene homologous of the pathway have been identified from the Arabidopsis genome. It suggests that plants may use a similar pathway in synthesizing structural-similar compounds.
